Regulon: GRMZM2G038291 targets
Species: Zea mays
Database: PlantRegMap
Family: C2H2
Method: promoter scan with the factor's binding motif, no further support

Genes with the motif in their promoter (391):
AC177905.2_FG003, AC185648.3_FG007, AC189048.2_FG001, AC190498.1_FG007, AC193499.3_FG007, AC194335.3_FG001, AC195959.2_FG004, AC198324.3_FG003, AC200065.5_FG009, AC200209.1_FG001, AC203392.3_FG004, AC205677.3_FG001, AC211749.4_FG007, AC212779.3_FG004, AC214635.3_FG002, AC221004.3_FG003, AC225718.2_FG009, AC226373.2_FG009, AC229978.2_FG002, AC231226.2_FG007, AC233870.1_FG006, AC233960.1_FG005, CNR10, GRMZM2G000371, GRMZM2G000670,
GRMZM2G000710, GRMZM2G000976, GRMZM2G002559, GRMZM2G004959, GRMZM2G005643, GRMZM2G007675, GRMZM2G007795, GRMZM2G007933, GRMZM2G008252, GRMZM2G008593, GRMZM2G009413, GRMZM2G010238, GRMZM2G010937, GRMZM2G011932, GRMZM2G012052, GRMZM2G012220, GRMZM2G012224, GRMZM2G012550, GRMZM2G012874, GRMZM2G014392, GRMZM2G017685, GRMZM2G018044, GRMZM2G018823, GRMZM2G018849, GRMZM2G018947,
GRMZM2G021106, GRMZM2G021194, GRMZM2G021710, GRMZM2G022041, GRMZM2G023983, GRMZM2G024038, GRMZM2G024335, GRMZM2G024482, GRMZM2G025164, GRMZM2G025294, GRMZM2G026556, GRMZM2G026664, GRMZM2G026800, GRMZM2G027851, GRMZM2G028266, GRMZM2G028386, GRMZM2G029101, GRMZM2G030228, GRMZM2G030713, GRMZM2G031062, GRMZM2G031523, GRMZM2G031761, GRMZM2G032554, GRMZM2G033326, GRMZM2G034389,
GRMZM2G034573, GRMZM2G038636, GRMZM2G039857, GRMZM2G040236, GRMZM2G040968, GRMZM2G041288, GRMZM2G042006, GRMZM2G044584, GRMZM2G045748, GRMZM2G046841, GRMZM2G047308, GRMZM2G047905, GRMZM2G048472, GRMZM2G048635, GRMZM2G048775, GRMZM2G049549, GRMZM2G050933, GRMZM2G053749, GRMZM2G055809, GRMZM2G056068, GRMZM2G058394, GRMZM2G059801, GRMZM2G059958, GRMZM2G060611, GRMZM2G060937,
GRMZM2G061401, GRMZM2G061700, GRMZM2G062121, GRMZM2G062574, GRMZM2G063162, GRMZM2G063355, GRMZM2G063700, GRMZM2G063875, GRMZM2G065258, GRMZM2G065420, GRMZM2G065599, GRMZM2G066049, GRMZM2G068328, GRMZM2G068917, GRMZM2G070038, GRMZM2G070475, GRMZM2G070487, GRMZM2G071325, GRMZM2G071986, GRMZM2G074238, GRMZM2G075348, GRMZM2G075368, GRMZM2G076665, GRMZM2G077490, GRMZM2G077845,
GRMZM2G078798, GRMZM2G079013, GRMZM2G079559, GRMZM2G080608, GRMZM2G082257, GRMZM2G082627, GRMZM2G083459, GRMZM2G084547, GRMZM2G085194, GRMZM2G085747, GRMZM2G086553, GRMZM2G086789, GRMZM2G087105, GRMZM2G088669, GRMZM2G090374, GRMZM2G091535, GRMZM2G092131, GRMZM2G093789, GRMZM2G096355, GRMZM2G096713, GRMZM2G097641, GRMZM2G101282, GRMZM2G101413, GRMZM2G101689, GRMZM2G101841,
GRMZM2G103179, GRMZM2G103276, GRMZM2G104618, GRMZM2G105844, GRMZM2G105874, GRMZM2G105940, GRMZM2G106105, GRMZM2G106690, GRMZM2G107968, GRMZM2G108085, GRMZM2G108782, GRMZM2G110166, GRMZM2G111909, GRMZM2G112640, GRMZM2G114578, GRMZM2G114688, GRMZM2G115633, GRMZM2G115828, GRMZM2G117392, GRMZM2G117963, GRMZM2G118355, GRMZM2G118759, GRMZM2G119079, GRMZM2G119482, GRMZM2G120572,
GRMZM2G120575, GRMZM2G120740, GRMZM2G121783, GRMZM2G122892, GRMZM2G124301, GRMZM2G125300, GRMZM2G127524, GRMZM2G127680, GRMZM2G128902, GRMZM2G129493, GRMZM2G131391, GRMZM2G131473, GRMZM2G131888, GRMZM2G134049, GRMZM2G134230, GRMZM2G134306, GRMZM2G134708, GRMZM2G134716, GRMZM2G135366, GRMZM2G136088, GRMZM2G136143, GRMZM2G136857, GRMZM2G137894, GRMZM2G139431, GRMZM2G139513,
GRMZM2G139517, GRMZM2G139786, GRMZM2G140032, GRMZM2G140223, GRMZM2G140517, GRMZM2G143356, GRMZM2G143747, GRMZM2G146031, GRMZM2G146677, GRMZM2G146971, GRMZM2G148126, GRMZM2G148211, GRMZM2G148881, GRMZM2G148909, GRMZM2G149649, GRMZM2G150107, GRMZM2G150731, GRMZM2G151336, GRMZM2G155706, GRMZM2G156356, GRMZM2G159149, GRMZM2G159218, GRMZM2G160024, GRMZM2G161146, GRMZM2G161787,
GRMZM2G162292, GRMZM2G163242, GRMZM2G163848, GRMZM2G164088, GRMZM2G164141, GRMZM2G164478, GRMZM2G165090, GRMZM2G168065, GRMZM2G170047, GRMZM2G170276, GRMZM2G170365, GRMZM2G171961, GRMZM2G173124, GRMZM2G173911, GRMZM2G174031, GRMZM2G174441, GRMZM2G175362, GRMZM2G175406, GRMZM2G176060, GRMZM2G177721, GRMZM2G178709, GRMZM2G178822, GRMZM2G178916, GRMZM2G179696, GRMZM2G300828,
GRMZM2G305851, GRMZM2G306735, GRMZM2G306998, GRMZM2G308910, GRMZM2G310465, GRMZM2G311919, GRMZM2G314520, GRMZM2G319798, GRMZM2G320099, GRMZM2G324727, GRMZM2G325238, GRMZM2G325850, GRMZM2G326066, GRMZM2G328555, GRMZM2G329040, GRMZM2G330475, GRMZM2G330848, GRMZM2G332809, GRMZM2G336875, GRMZM2G346701, GRMZM2G353921, GRMZM2G360873, GRMZM2G363116, GRMZM2G363552, GRMZM2G363715,
GRMZM2G364375, GRMZM2G371870, GRMZM2G372684, GRMZM2G375675, GRMZM2G379686, GRMZM2G380341, GRMZM2G382673, GRMZM2G383404, GRMZM2G384871, GRMZM2G385236, GRMZM2G386952, GRMZM2G388099, GRMZM2G388253, GRMZM2G390498, GRMZM2G396292, GRMZM2G397242, GRMZM2G398506, GRMZM2G399031, GRMZM2G399433, GRMZM2G399484, GRMZM2G400173, GRMZM2G401600, GRMZM2G402977, GRMZM2G403828, GRMZM2G404855,
GRMZM2G410704, GRMZM2G412871, GRMZM2G415012, GRMZM2G415785, GRMZM2G416061, GRMZM2G420789, GRMZM2G420883, GRMZM2G421470, GRMZM2G421829, GRMZM2G427451, GRMZM2G428391, GRMZM2G430394, GRMZM2G432796, GRMZM2G433849, GRMZM2G436649, GRMZM2G440208, GRMZM2G441565, GRMZM2G441906, GRMZM2G442472, GRMZM2G443885, GRMZM2G444073, GRMZM2G449160, GRMZM2G452671, GRMZM2G453320, GRMZM2G458035,
GRMZM2G458159, GRMZM2G466281, GRMZM2G466982, GRMZM2G469414, GRMZM2G471733, GRMZM2G472780, GRMZM2G475673, GRMZM2G476323, GRMZM2G480954, GRMZM2G482313, GRMZM2G489119, GRMZM2G497131, GRMZM2G510127, GRMZM2G516387, GRMZM2G534485, GRMZM2G549443, GRMZM2G574534, GRMZM2G578572, GRMZM2G582776, GRMZM2G589579, GRMZM2G701591, GRMZM5G800520, GRMZM5G801993, GRMZM5G803334, GRMZM5G804181,
GRMZM5G804575, GRMZM5G808899, GRMZM5G810570, GRMZM5G818977, GRMZM5G820604, GRMZM5G821988, GRMZM5G822180, GRMZM5G822833, GRMZM5G825076, GRMZM5G826658, GRMZM5G826724, GRMZM5G829145, GRMZM5G833760, GRMZM5G834001, GRMZM5G836544, GRMZM5G842219, GRMZM5G844703, GRMZM5G844909, GRMZM5G854008, GRMZM5G857930, GRMZM5G865151, GRMZM5G867893, GRMZM5G872368, GRMZM5G873123, GRMZM5G874734,
GRMZM5G874756, GRMZM5G875046, GRMZM5G877489, GRMZM5G878344, GRMZM5G890747, GRMZM5G894109, GRMZM5G897976, GRMZM5G899167, GRMZM5G899789, GRMZM6G654251, GRMZM6G781015, MIR166a, MIR169r, MIR395a, SMK2, TAC1
